Organism: Rhizobacter gummiphilus. Proteins placed by automatic annotation (unreviewed entries).

Sub-pathway: sn-glycerol 3-phosphate from glycerol
Step 1 of 1: glycerol kinase (EC 2.7.1.30). Genes: glpK (A4W93_27995, A0A1W6LGU5)
  glycerol + ATP = sn-glycerol 3-phosphate + ADP + H(+) [RHEA:21644]

Pathway: glycerol degradation via glycerol kinase pathway (polyol metabolism) in Rhizobacter gummiphilus.
